Pathway: Two-component system - Sphingomonas paludis CJ99
KEGG pathway spaf02020
Organism: Sphingomonas paludis CJ99 (Prokaryotes > Bacteria > Alphaproteobacteria > Sphingomonadales)
Genes are placed on KEGG's reference pathway by orthology. The organism may not use every step.
Only part of this genome's gene assignments is listed here.
Class: Environmental Information Processing > Signal transduction

Two-component signal transduction systems enable bacteria to sense, respond, and adapt to changes in their environment or in their intracellular state. Each two-component system consists of a sensor protein-histidine kinase (HK) and a response regulator (RR). In the prototypical two-component pathway, the sensor HK phosphorylates its own conserved His residue in response to a signal(s) in the environment. Subsequently, the phosphoryl group of HK is transferred onto a specific Asp residue on the RR. The activated RR can then effect changes in cellular physiology, often by regulating gene expression. Two-component pathways thus often enable cells to sense and respond to stimuli by inducing changes in transcription.

Genes:
rpoN (ACPVPU_12695): RNA polymerase sigma-54 factor [K03092]
